A KEGG organism pathway
Organism: Borreliella bissettii (Prokaryotes > Bacteria > Spirochaetota > Borreliella)
Genes are placed on KEGG's reference pathway by orthology. The organism may not use every step.
Only part of this genome's gene assignments is listed here.

Reaction sequence 1 (genes listed for only part of it):
(1) D-Ribulose 5-phosphate + Formaldehyde => D-arabino-Hex-3-ulose 6-phosphate. Reaction R05338.
(2) D-arabino-Hex-3-ulose 6-phosphate => D-Fructose 6-phosphate. Reaction R05339.
(3) D-Fructose 6-phosphate => D-Fructose 1,6-bisphosphate. ATP + D-Fructose 6-phosphate <=> ADP + D-Fructose 1,6-bisphosphate (R00756, EC 2.7.1.11). Catalysed by 6-phosphofructokinase 1: pfk6 (BbiDN127_0739).
(4) D-Fructose 1,6-bisphosphate <=> D-Glyceraldehyde 3-phosphate. D-Fructose 1,6-bisphosphate <=> Glycerone phosphate + D-Glyceraldehyde 3-phosphate (R01068, EC 4.1.2.13). Catalysed by fructose-bisphosphate aldolase, class II: fbaA (BbiDN127_0447).

Further reactions:
Glycine => L-Serine. 5,10-Methylenetetrahydrofolate + Glycine + H2O <=> Tetrahydrofolate + L-Serine (R00945, EC 2.1.2.1). Catalysed by glycine hydroxymethyltransferase: glyA (BbiDN127_0605).
2-Phospho-D-glycerate <=> Phosphoenolpyruvate. 2-Phospho-D-glycerate <=> Phosphoenolpyruvate + H2O (R00658, EC 4.2.1.11). Catalysed by enolase 1/2/3: eno (BbiDN127_0334).
Acetate <=> Acetyl phosphate. ATP + Acetate <=> ADP + Acetyl phosphate (R00315, EC 2.7.2.1). Catalysed by acetate kinase: ackA (BbiDN127_0631).
Acetyl phosphate <=> Acetyl-CoA. Acetyl-CoA + Orthophosphate <=> CoA + Acetyl phosphate (R00230, EC 2.3.1.8). Catalysed by phosphate acetyltransferase: pta (BbiDN127_0593).
L-Serine => 5,10-Methylenetetrahydromethanopterin. L-Serine + 5,6,7,8-Tetrahydromethanopterin <=> 5,10-Methylenetetrahydromethanopterin + Glycine + H2O (R09099, EC 2.1.2.1). Catalysed by glycine hydroxymethyltransferase: glyA.
2-Phospho-D-glycerate <=> 3-Phospho-D-glycerate (R01518, EC 5.4.2.11). Catalysed by 2,3-bisphosphoglycerate-dependent phosphoglycerate mutase: gpmA (BbiDN127_0669).

The pathway described above: Methane metabolism - Borreliella bissettii
KEGG pathway bbs00680
Class: Metabolism > Energy metabolism
